UDP-N-acetyl-alpha-D-glucosamine biosynthesis in Nocardioides oleivorans

Class: Nucleotide-sugar biosynthesis. Proteins placed by automatic annotation (unreviewed entries).

Sub-pathway: UDP-N-acetyl-alpha-D-glucosamine from N-acetyl-alpha-D-glucosamine 1-phosphate
Step 1 of 1: UDP-N-acetylglucosamine diphosphorylase (EC 2.7.7.23); glucosamine-1-phosphate N-acetyltransferase (EC 2.3.1.157). Genes: glmU (EUA93_11310, A0A4Q2S389)
  N-acetyl-alpha-D-glucosamine 1-phosphate + UTP + H(+) = UDP-N-acetyl-alpha-D-glucosamine + diphosphate [RHEA:13509]
  alpha-D-glucosamine 1-phosphate + acetyl-CoA = N-acetyl-alpha-D-glucosamine 1-phosphate + CoA + H(+) [RHEA:13725]
